A KEGG organism pathway
Organism: Microbacterium suwonense (Prokaryotes > Bacteria > Actinomycetota > Microbacterium)
Derived from the reference map by orthology, which does not show that the pathway is active here.

Reactions:
* L-Tryptophan => L-Formylkynurenine. L-Tryptophan + Oxygen <=> L-Formylkynurenine (R00678, EC 1.13.11.11). Catalysed by tryptophan 2,3-dioxygenase: kynA (GCM10025863_31170).
* 3-Hydroxy-L-kynurenine => 3-Hydroxyanthranilate. 3-Hydroxy-L-kynurenine + H2O <=> 3-Hydroxyanthranilate + L-Alanine (R02668, EC 3.7.1.3). Catalysed by kynureninase: GCM10025863_31150.
* 3-Hydroxyanthranilate => Cinnavalininate. 2 3-Hydroxyanthranilate + 4 Oxygen <=> Cinnavalininate + 2 Superoxide + 2 Hydrogen peroxide + 2 H+ (R02670, EC 1.11.1.21). Catalysed by catalase-peroxidase: katG (GCM10025863_13670).
* Indole-3-acetaldehyde => Indole-3-acetate. Indole-3-acetaldehyde + NAD+ + H2O <=> Indole-3-acetate + NADH + H+ (R02678, EC 1.2.1.3). Catalysed by aldehyde dehydrogenase (NAD+): GCM10025863_05710, GCM10025863_19370.
* L-Formylkynurenine => Formylanthranilate. L-Formylkynurenine + H2O <=> Formylanthranilate + L-Alanine (R03936, EC 3.7.1.3). Catalysed by kynureninase: GCM10025863_31150.
* L-Kynurenine => Anthranilate. L-Kynurenine + H2O <=> Anthranilate + L-Alanine (R00987, EC 3.7.1.3). Catalysed by kynureninase: GCM10025863_31150.
* 2-Oxoadipate => Glutaryl-CoA. 2-Oxoadipate + CoA + NAD+ <=> Glutaryl-CoA + CO2 + NADH + H+ (R01933, EC 1.2.1.-). Catalysed by dihydrolipoyl dehydrogenase: GCM10025863_04880, pdhD (GCM10025863_07920).
* Crotonoyl-CoA => (S)-3-Hydroxybutanoyl-CoA. (S)-3-Hydroxybutanoyl-CoA <=> Crotonoyl-CoA + H2O (R03026, EC 4.2.1.17). Catalysed by enoyl-CoA hydratase: GCM10025863_30060.
* Acetoacetyl-CoA => Acetyl-CoA. 2 Acetyl-CoA <=> CoA + Acetoacetyl-CoA (R00238, EC 2.3.1.9). Catalysed by acetyl-CoA C-acetyltransferase: GCM10025863_11430.
* 5-Hydroxyindoleacetaldehyde => 5-Hydroxyindoleacetate. 5-Hydroxyindoleacetaldehyde + NAD+ + H2O <=> 5-Hydroxyindoleacetate + H+ + NADH (R04903, EC 1.2.1.3). Catalysed by aldehyde dehydrogenase (NAD+): GCM10025863_05710, GCM10025863_19370.

Name of this pathway: Tryptophan metabolism - Microbacterium suwonense
KEGG pathway msuw00380
Class: Metabolism > Amino acid metabolism
